Nitrogen metabolism - Sulfurimonas autotrophica
KEGG pathway sua00910
Organism: Sulfurimonas autotrophica (Prokaryotes > Bacteria > Campylobacterota > Sulfurimonas)
Projected from a reference pathway through KEGG orthologs, so not all of it need apply to this organism.
Class: Metabolism > Energy metabolism

The biological process of the nitrogen cycle is a complex interplay among many microorganisms catalyzing different reactions, where nitrogen is found in various oxidation states ranging from +5 in nitrate to -3 in ammonia. The core nitrogen cycle involves four reduction pathways and two oxidation pathways. Nitrogen fixation is the process of reducing atmospheric molecular nitrogen to ammonia, a biologically useful reduced form incorporated into amino acids and other vital compounds. The ability of fixing atmospheric nitrogen by the nitrogenase enzyme complex is present in restricted prokaryotes (diazotrophs). The other reduction pathways are assimilatory nitrate reduction and dissimilatory nitrate reduction both for conversion to ammonia, and denitrification. Denitrification is a respiration in which nitrate or nitrite is reduced as a terminal electron acceptor under low oxygen or anoxic conditions, producing gaseous nitrogen compounds (N2, NO and N2O) to the atmosphere. The two oxidation pathways are nitrification and anaerobic ammonium oxidation (anammox). Nitrification is the oxidation of ammonia (NH3) with oxygen into nitrite followed by the oxidation of nitrite into nitrate. The first step is performed by ammonia-oxidizing microorganisms (e.g., Nitrosomonas and Nitrosococcus) and the second step by nitrite-oxidizing microorganisms (e.g., Nitrobacter). Anammox is a biochemical process of oxidizing ammonium (NH4+) into dinitrogen gas (N2) using nitrite as an electron acceptor. It occurs in the anammoxosome, a membrane bound compartment inside the cytoplasm, of anammox bacteria (e.g., Planctomycetes).

Denitrification, nitrate => nitrogen (module M00529, complete in this genome):
(1) Nitrate <=> Nitrite. Nitrite + Acceptor + H2O <=> Nitrate + Reduced acceptor (R00798, EC 1.7.99.-). Catalysed by nitrate reductase (cytochrome): Saut_1251; nitrate reductase (cytochrome), electron transfer subunit: Saut_1248.
Alternative to step 1: Nitrate => Nitrite. 2 Ferrocytochrome + Nitrate <=> 2 Ferricytochrome + Nitrite + H2O (R03071, EC 1.9.6.1). Catalysed by nitrate reductase (cytochrome): Saut_1251.
(2) Nitrite => Nitric oxide. Nitric oxide + H2O + Ferricytochrome c <=> Nitrite + Ferrocytochrome c + H+ (R00783, EC 1.7.2.1). Catalysed by nitrite reductase (NO-forming) / hydroxylamine reductase: Saut_0839. Alternatively: Nitric oxide + H2O + Oxidized azurin <=> Nitrite + Reduced azurin + H+ (R00785, EC 1.7.2.1). Catalysed by nitrite reductase (NO-forming) / hydroxylamine reductase: Saut_0839.
(3) Nitric oxide => Nitrous oxide. 2 Nitric oxide + 2 Ferrocytochrome c + 2 H+ <=> Nitrous oxide + 2 Ferricytochrome c + H2O (R00294, EC 1.7.2.5). Catalysed by nitric oxide reductase subunit C: Saut_0414, Saut_0842; nitric oxide reductase subunit B: Saut_0415, Saut_0841.
(4) Nitrous oxide => Nitrogen. Nitrogen + 2 Ferricytochrome c + H2O <=> Nitrous oxide + 2 Ferrocytochrome c + 2 H+ (R02804, EC 1.7.2.4). Catalysed by nitrous-oxide reductase: Saut_1988.

Further reactions:
Nitrite => Ammonia. Ammonia + 2 H2O + 6 Oxidized ferredoxin <=> Nitrite + 6 Reduced ferredoxin + 6 H+ (R00790, EC 1.7.7.1). Catalysed by ferredoxin-nitrite reductase: Saut_0726, Saut_0049.
Ammonia => L-Glutamine. ATP + L-Glutamate + Ammonia <=> ADP + Orthophosphate + L-Glutamine (R00253, EC 6.3.1.2). Catalysed by glutamine synthetase: Saut_1878.
L-Glutamate <=> Ammonia. L-Glutamate + NADP+ + H2O <=> 2-Oxoglutarate + Ammonia + NADPH + H+ (R00248, EC 1.4.1.13, 1.4.1.4). Catalysed by glutamate dehydrogenase (NADP+): Saut_1531; glutamate synthase (NADPH) large chain: Saut_1049; glutamate synthase (NADPH) small chain: Saut_1050.
L-Glutamine => L-Glutamate. 2 L-Glutamate + NADP+ <=> L-Glutamine + 2-Oxoglutarate + NADPH + H+ (R00114, EC 1.4.1.13). Catalysed by glutamate synthase (NADPH) large chain: Saut_1049; glutamate synthase (NADPH) small chain: Saut_1050.
CO2 => HCO3-. HCO3- + H+ <=> CO2 + H2O (R10092, EC 4.2.1.1). Catalysed by carbonic anhydrase: Saut_1442.
Hydroxylamine => Ammonia. Ammonia + NAD+ + H2O <=> Hydroxylamine + NADH + H+ (R00143, EC 1.7.99.1). Catalysed by nitrite reductase (NO-forming) / hydroxylamine reductase: Saut_0839.
2-Nitropropane => Nitrite. Ethylnitronate + Oxygen + Reduced FMN <=> Acetaldehyde + Nitrite + FMN + H2O (R00025, EC 1.13.12.16). Catalysed by nitronate monooxygenase: Saut_0740.
Nitrile => Ammonia. Nitrile + 2 H2O <=> Carboxylate + Ammonia (R00540, EC 3.5.5.1). Catalysed by nitrilase: Saut_0855.

Other genes on the map:
Saut_0727: major facilitator superfamily MFS_1 [K02575]

Compounds on the reference map, across all species:
Oxygen; CO2; Ammonia; L-Glutamate; Formate; L-Glutamine; Nitrite; Carbamoyl phosphate; Hydroxylamine; Nitrate; HCO3-; Formamide; Nitric oxide; Nitrogen; Nitrile; Nitrous oxide; Cyanate; Carbamate; Hydrazine; Nitroalkane

Modules complete in this genome:
Denitrification, nitrate => nitrogen (M00529)

Related pathways:
Arginine biosynthesis; Alanine, aspartate and glutamate metabolism; Cyanoamino acid metabolism; Glyoxylate and dicarboxylate metabolism; Methane metabolism; Other carbon fixation pathways
